Organism: Cupriavidus necator H16. Proteins placed by automatic annotation (unreviewed entries).

Sub-pathway: thiamine diphosphate from thiamine phosphate
Step 1 of 1: thiamine-phosphate kinase (EC 2.7.4.16). Genes: thiL (H16_A3154, Q0K6Z2)
  thiamine phosphate + ATP = thiamine diphosphate + ADP [RHEA:15913]

Not placed at a step:
Other members. Genes: H16_A0243 (Q0KF26)

Pathway: thiamine diphosphate biosynthesis (cofactor biosynthesis) in Cupriavidus necator H16.
